L-serine biosynthesis in Desulfosporosinus metallidurans

Class: Amino-acid biosynthesis. Proteins placed by automatic annotation (unreviewed entries).

Sub-pathway: L-serine from 3-phospho-D-glycerate
Step 1 of 3: phosphoglycerate dehydrogenase (EC 1.1.1.95); 2-oxoglutarate reductase (EC 1.1.1.399). Genes: DSOL_3649 (A0A1Q8QPT4), DSOL_0624 (A0A1Q8R1C2)
  (2R)-3-phosphoglycerate + NAD(+) = 3-phosphooxypyruvate + NADH + H(+) [RHEA:12641]
  (R)-2-hydroxyglutarate + NAD(+) = 2-oxoglutarate + NADH + H(+) [RHEA:49612]
Step 2 of 3: phosphoserine transaminase (EC 2.6.1.52). Genes: serC (DSOL_3939, A0A1Q8QMY4), serC (DSOL_0623, A0A1Q8R194)
  O-phospho-L-serine + 2-oxoglutarate = 3-phosphooxypyruvate + L-glutamate [RHEA:14329]
  4-(phosphooxy)-L-threonine + 2-oxoglutarate = (R)-3-hydroxy-2-oxo-4-phosphooxybutanoate + L-glutamate [RHEA:16573]
